# Protein modification > phosphorylation > protein kinase (TTK)

Organism: Daucus carota
Source: MapMan bin assignment (PLAZA 5.0)

Genes assigned to this bin (1):
- DCAR_002660

Identifier: 18.4.16
Parent bin: Protein modification > phosphorylation
